Siroheme biosynthesis in Tulasnella calospora MUT 4182

Class: Porphyrin-containing compound metabolism. Proteins placed by automatic annotation (unreviewed entries).

Sub-pathway: sirohydrochlorin from precorrin-2
Step 1 of 1: precorrin-2 dehydrogenase (EC 1.3.1.76). Genes: M407DRAFT_243847 (A0A0C3QJ67)
  precorrin-2 + NAD(+) = sirohydrochlorin + NADH + 2 H(+) [RHEA:15613]
